Leishmaniasis - Oryx dammah (scimitar-horned oryx)
KEGG pathway oda05140
Organism: Oryx dammah (scimitar-horned oryx) (Eukaryotes > Animals > Mammals > Artiodactyla)
Genes are placed on KEGG's reference pathway by orthology. The organism may not use every step.
Class: Human Diseases > Infectious disease: parasitic

Leishmania is an intracellular protozoan parasite of macrophages that causes visceral, mucosal, and cutaneous diseases. The parasite is transmitted to humans by sandflies, where they survive and proliferate intracellularly by deactivating the macrophage. Successful infection of Leishmania is achieved by alteration of signaling events in the host cell, leading to enhanced production of the autoinhibitory molecules like TGF-beta and decreased induction of cytokines such as IL12 for protective immunity. Nitric oxide production is also inhibited. In addition, defective expression of major histocompatibility complex (MHC) genes silences subsequent T cell activation mediated by macrophages, resulting in abnormal immune responses.

## Interactions and regulation (reference wiring, genes placed by orthology)
Key: -> activation, -| inhibition, => induced expression, =| repressed expression, --- binding, -+- dissociation, ..> indirect effect, -/- lost interaction, ... state change.
TLR4/TLR2 -> MYD88
TLR4/TLR2 -> NOS2 (indirect effect)
MYD88 -> IRAK1/IRAK4/120861265 [IRAK4]
IRAK1/IRAK4/120861265 [IRAK4] -> TRAF6
TRAF6 -> the complex of TAB1/TAB2 + MAP3K7
the complex of TAB1/TAB2 + MAP3K7 -> NFKBIB/NFKBIA (phosphorylation, indirect effect)
NFKBIB/NFKBIA -+- NFKB1/RELA
NFKB1/RELA => IL1A; IL1B; IL12A/IL12B; TNF
NOS2 -> Nitric oxide
IL4 -| NOS2 (indirect effect)
IL10 -| NOS2 (indirect effect)
120860432 [C3]/120860434 [C3] --- ITGAM/ITGB2
ITGAM/ITGB2 -> PTGS2 (indirect effect)
PTGS2 -> Prostaglandin E2
TGFB1/TGFB2/TGFB3 -| NOS2 (indirect effect)
FCGR1A -> MAPK12 group (MAPK12, MAPK11, MAPK13, MAPK14); PTGS2 (indirect effect)
MAPK12 group => NOS2; IL12A/IL12B
EEF1A1 group (EEF1A1, EEF1A2, 120851304 [EEF1A], 120854405 [EEF1A], 120856832 [EEF1A], 120858614 [EEF1A], 120860408 [EEF1A], 120860695 [EEF1A], 120860807 [EEF1A], 120862686 [EEF1A], 120864440 [EEF1A], 120866426 [EEF1A], 120871997 [EEF1A], 120872842 [EEF1A], 120874301 [EEF1A], 120874809 [EEF1A], 120877090 [EEF1A], 120877820 [EEF1A], 120878906 [EEF1A]) -> PTPN6
PTPN6 -| MAPK1/MAPK3/120882996 [ERK]; JAK1/JAK2/120860228 [JAK2] (dephosphorylation)
MAPK1/MAPK3/120882996 [ERK] -> ELK1; JUN (phosphorylation)
ELK1 => FOS
JAK1/JAK2/120860228 [JAK2] -> STAT1 (phosphorylation)
STAT1 => NOS2; IL12A/IL12B; 120859624 [MHC2] group (120859624 [MHC2], 120860003 [MHC2], 120860570 [MHC2], 120869766 [MHC2], 120869857 [MHC2], 120869858 [MHC2], 120869859 [MHC2], 120869865 [MHC2], 120869866 [MHC2], 120869867 [MHC2], 120869868 [MHC2], 120870613 [MHC2], 120870614 [MHC2], 120870615 [MHC2], 120870618 [MHC2], 120870619 [MHC2], 120870620 [MHC2], 120870621 [MHC2])
N-Acylsphingosine -| PRKCB
N-Acylsphingosine -| MAPK1/MAPK3/120882996 [ERK] (indirect effect)
PRKCB -> the complex of NCF2 + 120858568 [NCF4]/120861194 [NCF4] + NCF1
PRKCB -> MAPK1/MAPK3/120882996 [ERK] (phosphorylation)
the complex of NCF2 + 120858568 [NCF4]/120861194 [NCF4] + NCF1 -+- the complex of CYBB + 120872959 [CYBA]
IFNG --- the complex of IFNGR1 + IFNGR2
the complex of IFNGR1 + IFNGR2 --- JAK1/JAK2/120860228 [JAK2]
the complex of IFNGR1 + IFNGR2 => MARCKSL1/120854783 [MARCKSL1] (indirect effect)

## Genes
NFKB1 (120861869): nuclear factor NF-kappa-B p105 subunit isoform X1 [K02580]
NFKBIB (120872421): NF-kappa-B inhibitor beta [K02581]
TNF (120870534): tumor necrosis factor [K03156]
TRAF6 (120876881): TNF receptor-associated factor 6 [K03175; EC 2.3.2.27]
120851304: elongation factor 1-alpha 1-like [K03231]
120854405: elongation factor 1-alpha 1-like [K03231]
120856832: elongation factor 1-alpha 1 [K03231]
120858614: elongation factor 1-alpha 1-like [K03231]
120860408: elongation factor 1-alpha 1 [K03231]
120860695: elongation factor 1-alpha 1-like [K03231]
120860807: elongation factor 1-alpha 1-like [K03231]
120862686: elongation factor 1-alpha 1-like [K03231]
EEF1A1 (120862888): elongation factor 1-alpha 1 [K03231]
120864440: elongation factor 1-alpha 1-like [K03231]
120866426: elongation factor 1-alpha 1-like [K03231]
EEF1A2 (120868827): elongation factor 1-alpha 2 [K03231]
120871997: elongation factor 1-alpha 1-like [K03231]
120872842: elongation factor 1-alpha 1-like [K03231]
120874301: elongation factor 1-alpha 2-like [K03231]
120874809: LOW QUALITY PROTEIN: elongation factor 1-alpha 2-like [K03231]
120877090: elongation factor 1-alpha 1-like [K03231]
120877820: elongation factor 1-alpha 1-like [K03231]
120878906: elongation factor 1-alpha 1-like [K03231]
120860432: LOW QUALITY PROTEIN: complement C3-like [K03990]
120860434: complement C3 [K03990]
MAPK1 (120871418): mitogen-activated protein kinase 1 [K04371; EC 2.7.11.24]
MAPK3 (120876943): mitogen-activated protein kinase 3 [K04371; EC 2.7.11.24]
120882996: mitogen-activated protein kinase 1-like [K04371; EC 2.7.11.24]
ELK1 (120882074): ETS domain-containing protein Elk-1 [K04375]
FOS (120852702): proto-oncogene c-Fos [K04379]
IL1A (120851458): interleukin-1 alpha [K04383]
TAB1 (120857622): TGF-beta-activated kinase 1 and MAP3K7-binding protein 1 isoform X1 [K04403]
TAB2 (120862594): TGF-beta-activated kinase 1 and MAP3K7-binding protein 2 [K04404]
MAP3K7 (120862713): mitogen-activated protein kinase kinase kinase 7 isoform X1 [K04427; EC 2.7.11.25]
MAPK12 (120857807): mitogen-activated protein kinase 12 [K04441; EC 2.7.11.24]
MAPK11 (120857808): mitogen-activated protein kinase 11 isoform X1 [K04441; EC 2.7.11.24]
MAPK13 (120870210): mitogen-activated protein kinase 13 isoform X1 [K04441; EC 2.7.11.24]
MAPK14 (120870211): mitogen-activated protein kinase 14 isoform X1 [K04441; EC 2.7.11.24]
120860228: tyrosine-protein kinase JAK2-like isoform X1 [K04447; EC 2.7.10.2]
JAK2 (120865363): tyrosine-protein kinase JAK2 isoform X1 [K04447; EC 2.7.10.2]
JUN (120857086): transcription factor AP-1 [K04448]
IL1B (120851459): interleukin-1 beta [K04519]
IFNG (120857709): interferon gamma [K04687]
MYD88 (120867827): myeloid differentiation primary response protein MyD88 isoform X1 [K04729]
IRAK1 (120881806): interleukin-1 receptor-associated kinase 1 [K04730; EC 2.7.11.1]
IRAK4 (120857909): interleukin-1 receptor-associated kinase 4 isoform X1 [K04733; EC 2.7.11.1]
120861265: interleukin-1 receptor-associated kinase 4 isoform X1 [K04733; EC 2.7.11.1]
NFKBIA (120875083): NF-kappa-B inhibitor alpha [K04734]
RELA (120874649): transcription factor p65 [K04735]
IFNGR1 (120863075): interferon gamma receptor 1 isoform X1 [K05132]
IFNGR2 (120854372): interferon gamma receptor 2 [K05133]
IL12A (120881582): LOW QUALITY PROTEIN: interleukin-12 subunit alpha [K05406]
IL12B (120863361): interleukin-12 subunit beta [K05425]
IL4 (120864752): interleukin-4 [K05430]
IL10 (120879937): interleukin-10 [K05443]
PTPN6 (120858748): tyrosine-protein phosphatase non-receptor type 6 isoform X1 [K05697; EC 3.1.3.48]
ITGB1 (120869236): integrin beta-1 isoform X1 [K05719]
ITGAM (120877745): integrin alpha-M [K06461]
ITGB2 (120881345): integrin beta-2 [K06464]
ITGA4 (120853984): integrin alpha-4 [K06483]
FCGR1A (120855951): high affinity immunoglobulin gamma Fc receptor I [K06498]
120859624: BOLA class I histocompatibility antigen, alpha chain BL3-7-like [K06752]
120860003: BOLA class I histocompatibility antigen, alpha chain BL3-7-like [K06752]
120860570: SLA class II histocompatibility antigen, DQ haplotype D alpha chain-like [K06752]
120869766: DLA class II histocompatibility antigen, DR-1 beta chain-like [K06752]
120869857: HLA class II histocompatibility antigen, DM alpha chain [K06752]
120869858: HLA class II histocompatibility antigen, DO alpha chain-like [K06752]
120869859: HLA class II histocompatibility antigen, DM beta chain [K06752]
120869865: HLA class II histocompatibility antigen, DO beta chain isoform X1 [K06752]
120869866: rano class II histocompatibility antigen, A beta chain-like [K06752]
120869867: SLA class II histocompatibility antigen, DQ haplotype D alpha chain-like [K06752]
120869868: DLA class II histocompatibility antigen, DR-1 beta chain-like [K06752]
120870613: mamu class II histocompatibility antigen, DR alpha chain [K06752]
120870614: DLA class II histocompatibility antigen, DR-1 beta chain-like [K06752]
120870615: DLA class II histocompatibility antigen, DR-1 beta chain-like [K06752]
120870618: boLa class II histocompatibility antigen, DQB*0101 beta chain isoform X1 [K06752]
120870619: SLA class II histocompatibility antigen, DQ haplotype D alpha chain-like [K06752]
120870620: HLA class II histocompatibility antigen, DQ alpha 2 chain-like [K06752]
120870621: boLa class II histocompatibility antigen, DQB*0101 beta chain-like [K06752]
120872959: cytochrome b-245 light chain isoform X1 [K08009]
NCF2 (120880475): neutrophil cytosol factor 2 isoform X1 [K08010]
NCF1 (120878158): neutrophil cytosol factor 1 [K08011]
120858568: neutrophil cytosol factor 4 [K08012]
120861194: neutrophil cytosol factor 4 [K08012]
TLR2 (120871484): toll-like receptor 2 [K10159]
TLR4 (120864691): toll-like receptor 4 isoform X1 [K10160]
JAK1 (120857038): tyrosine-protein kinase JAK1 [K11217; EC 2.7.10.2]
STAT1 (120854684): signal transducer and activator of transcription 1-alpha/beta [K11220]
PTGS2 (120880449): prostaglandin G/H synthase 2 [K11987; EC 1.14.99.1]
NOS2 (120866313): nitric oxide synthase, inducible isoform X1 [K13241; EC 1.14.13.39]
TGFB1 (120872413): transforming growth factor beta-1 proprotein isoform X1 [K13375]
TGFB2 (120880130): transforming growth factor beta-2 proprotein isoform X1 [K13376]
TGFB3 (120852691): transforming growth factor beta-3 proprotein [K13377]
MARCKSL1 (120854214): MARCKS-related protein [K13536]
120854783: MARCKS-related protein [K13536]
PRKCB (120876193): protein kinase C beta type isoform X1 [K19662; EC 2.7.11.13]
CYBB (120882340): cytochrome b-245 heavy chain [K21421; EC 1.-.-.-]
